# GAPVD1
Organism: Homo sapiens
Evidence: text mining, prediction, high-throughput screens or automatic expansion of pathway diagrams; not curated as such by hand
Identifier: Q14C86
Protein name: GTPase-activating protein and VPS9 domain-containing protein 1

Text-mined or predicted regulation:
- FOXA1 (Hepatocyte nuclear factor 3-alpha) regulates transcription of GAPVD1 [PAZAR, DoRothEA confidence D; PMID 21572391]
- Transcription factors without a cited paper, each regulates transcription of GAPVD1: CEBPA, CTCF, E2F4, EGR1, ESR1, ETS1, FOS, FOXP1, GATA3, HNF4A, PRDM14, STAT1, TAL1, TFAP2C [PAZAR, DoRothEA confidence D]; CTCFL, ELF1, PAX5 [ENCODE-proximal]; GATA2 [HOCOMOCO, PAZAR, DoRothEA confidence C]; LEF1, ZNF217, ZNF766 [ReMap, DoRothEA confidence D]; POU2F1 [ARACNe-GTEx, ReMap, DoRothEA confidence C]